One subsystem of 16bestgem Nannochloropsis gaditana, a genome-scale metabolic model of Microchloropsis gaditana: 3 reactions and 11 genes.

1. ribonucleoside-diphosphate reductase large subunit
   GDP + a reduced thioredoxin => dGDP + an oxidized thioredoxin + H2O  (cytosol)
   Genes: (Naga_100034g6) or (Naga_100108g10) or (Naga_100060g30) or (Naga_100133g14) or (Naga_100503g1) or (Naga_100034g6 and Naga_100108g10)

2. nucleoside diphosphate kinase
   ATP + dGDP => ADP + dGTP  (cytosol)
   Genes: (Naga_100034g6) or (Naga_102459g1) or (Naga_100273g9) or (Naga_100001g189) or (Naga_100036g3) or (Naga_100002g130) or (Naga_100108g10) or (Naga_100034g6 and Naga_100108g10) or (Naga_100007g91)

3. ribonucleoside-diphosphate reductase large subunit
   GDP + a reduced NrdH glutaredoxin-like protein => dGDP + an oxidized NrdH glutaredoxin-like protein + H2O  (cytosol)
   Genes: (Naga_100108g10) or (Naga_100133g14) or (Naga_100034g6)

Subsystem: guanosine deoxyribonucleotides de novo biosynthesis II